Biotin metabolism - Podarcis raffonei (Aeolian wall lizard)
KEGG pathway praf00780
Organism: Podarcis raffonei (Aeolian wall lizard) (Eukaryotes > Animals > Reptiles > Squamata)
Genes are placed on KEGG's reference pathway by orthology. The organism may not use every step.
Class: Metabolism > Metabolism of cofactors and vitamins

[Reactions]
* Malonyl-[acp] methyl ester => 3-Ketoglutaryl-[acp] methyl ester. Malonyl-[acp] methyl ester + Malonyl-[acyl-carrier protein] <=> 3-Ketoglutaryl-[acp] methyl ester + CO2 + Acyl-carrier protein (R10115, EC 2.3.1.179). Catalysed by 3-oxoacyl-[acyl-carrier-protein] synthase II: OXSM (128424420).
* Glutaryl-[acp] methyl ester => 3-Ketopimeloyl-[acp] methyl ester. Glutaryl-[acp] methyl ester + Malonyl-[acyl-carrier protein] <=> 3-Ketopimeloyl-[acp] methyl ester + CO2 + Acyl-carrier protein (R10119, EC 2.3.1.179). Catalysed by 3-oxoacyl-[acyl-carrier-protein] synthase II: OXSM.
* Biotin => Biotinyl-5'-AMP. ATP + Biotin <=> Diphosphate + Biotinyl-5'-AMP (R01074, EC 6.3.4.10, 6.3.4.11, 6.3.4.15, 6.3.4.9). Catalysed by biotin---protein ligase: HLCS (128413015).
* Biotinyl-5'-AMP => Holo-[carboxylase]. Biotinyl-5'-AMP + Apo-[carboxylase] <=> AMP + Holo-[carboxylase] (R05145, EC 6.3.4.10, 6.3.4.11, 6.3.4.15, 6.3.4.9). Catalysed by biotin---protein ligase: HLCS.
* Biocytin => L-Lysine + Biotin. Biocytin + H2O <=> Biotin + L-Lysine (R01077, EC 3.5.1.12). Catalysed by biotinidase: BTD (128398466).
